Organism: Marisediminicola antarctica. Proteins placed by automatic annotation (unreviewed entries).

Member: glucose-1-phosphate adenylyltransferase (EC 2.7.7.27). Genes: glgC (BHD05_10760, A0A7L5ALP0)
  alpha-D-glucose 1-phosphate + ATP + H(+) = ADP-alpha-D-glucose + diphosphate [RHEA:12120]
Member: maltokinase (EC 2.7.1.175). Genes: BHD05_13645 (A0A7L5AJL7)
  D-maltose + ATP = alpha-maltose 1-phosphate + ADP + H(+) [RHEA:31915]
Other members. Genes: glgB (BHD05_14295, A0A7L5AMS8)

Pathway: glycogen biosynthesis (glycan biosynthesis) in Marisediminicola antarctica.
